Cell Envelope Biosynthesis in Corynebacterium pollutisoli VDS
Subsystem of EMBL GEMs Corynebacterium pollutisoli VDS, a genome-scale metabolic model of Corynebacterium pollutisoli VDS. It holds 54 reactions and 28 genes.
The model file names no subsystems; reactions are grouped by the subsystem or pathway that their identifiers have in BiGG, VMH, KEGG or MetaCyc, so a group may be only a fragment of its pathway.

- 2 D-Alanine + ATP ⇌ ADP + D-Alanyl-D-alanine + H+ + Phosphate in the cytosol. D-alanine-D-alanine ligase (reversible) (EC 6.3.2.4), encoded by WP_085549718.1.
- D-Alanyl-D-alanine + ATP + UDP-N-acetylmuramoyl-L-alanyl-D-gamma-glutamyl-meso-2,6-diaminopimelate → ADP + H+ + Phosphate + UDP-N-acetylmuramoyl-L-alanyl-D-glutamyl-meso-2,6-diaminopimeloyl-D-alanyl-D-alanine in the cytosol. UDP-N-acetylmuramoyl-L-alanyl-D-glutamyl-meso-2,6-diaminopimeloyl-D-alanyl-D-alanine synthetase (EC 6.3.2.10), encoded by WP_085548555.1.
- Undecaprenyl phosphate + UDP-N-acetylmuramoyl-L-alanyl-D-glutamyl-meso-2,6-diaminopimeloyl-D-alanyl-D-alanine → Undecaprenyl-diphospho-N-acetylmuramoyl-L-alanyl-D-glutamyl-meso-2,6-diaminopimeloyl-D-alanyl-D-alanine + UMP in the cytosol. Phospho-N-acetylmuramoyl-pentapeptide-transferase (meso-2,6-diaminopimelate) (EC 2.7.8.13), encoded by WP_085548556.1.
- UDP-N-acetyl-D-glucosamine + Undecaprenyl-diphospho-N-acetylmuramoyl-L-alanyl-D-glutamyl-meso-2,6-diaminopimeloyl-D-alanyl-D-alanine → H+ + Undecaprenyl-diphospho-N-acetylmuramoyl-(N-acetylglucosamine)-L-ala-D-glu-meso-2,6-diaminopimeloyl-D-ala-D-ala + UDP in the cytosol. UDP-N-acetylglucosamine-N-acetylmuramyl-(pentapeptide)pyrophosphoryl-undecaprenol N-acetylglucosamine transferase (EC 2.4.1.227), encoded by WP_085548559.1.
- H2O + Octadecenoyl-CoA (n-C18:1CoA) → CoA + H+ + Octadecenoate (n-C18:1) in the cytosol. Fatty-acid-CoA thioesterase (octadecenoate), no gene assigned.
- Acyl carrier protein + ATP + Octadecenoate (n-C18:1) → AMP + Cis-octadec-11-enoyl-[acyl-carrier protein] (n-C18:1) + Diphosphate in the cytosol. Acyl-[acyl-carrier-protein] synthetase  (n-C18:1), encoded by WP_085548806.1.
- ATP [cytosol] + CoA [cytosol] + H+ [periplasm] + Tetradecanoate (n-C14:0) [periplasm] → AMP [cytosol] + H+ [cytosol] + Diphosphate [cytosol] + Tetradecanoyl-CoA (n-C14:0CoA) [cytosol]. Fatty-acid-CoA ligase (tetradecanoate transport via vectoral Co-A coupling), encoded by WP_085548806.1 or WP_085548864.1 or WP_085549815.1.
- H2O + Tetradecanoyl-CoA (n-C14:0CoA) → CoA + H+ + Tetradecanoate (n-C14:0) in the cytosol. Fatty-acid-CoA thioesterase (tetradecanoate) (EC 3.1.2.2), encoded by WP_085550442.1.
- Acyl carrier protein + ATP + Tetradecanoate (n-C14:0) → AMP + Myristoyl-ACP (n-C14:0ACP) + Diphosphate in the cytosol. Acyl-[acyl-carrier-protein] synthetase (n-C14:0) (EC 6.2.1.20), encoded by WP_085548806.1.
- ATP [cytosol] + CoA [cytosol] + H+ [periplasm] + Tetradecenoate (n-C14:1) [periplasm] → AMP [cytosol] + H+ [cytosol] + Diphosphate [cytosol] + Tetradecenoyl-CoA (n-C14:1CoA) [cytosol]. Fatty-acid-CoA ligase (tetradecenoate transport via vectoral Co-A coupling), encoded by WP_085548806.1 or WP_085548864.1 or WP_085549815.1.
- H2O + Tetradecenoyl-CoA (n-C14:1CoA) → CoA + H+ + Tetradecenoate (n-C14:1) in the cytosol. Fatty-acid-CoA thioesterase (tetradecenoate), no gene assigned.
- Acyl carrier protein + ATP + Tetradecenoate (n-C14:1) → AMP + Diphosphate + Cis-tetradec-7-enoyl-[acyl-carrier protein] (n-C14:1) in the cytosol. Acyl-[acyl-carrier-protein] synthetase  (n-C14:1) (EC 6.2.1.20), encoded by WP_085548806.1.
- ATP [cytosol] + CoA [cytosol] + H+ [periplasm] + Hexadecanoate (n-C16:0) [periplasm] → AMP [cytosol] + H+ [cytosol] + Palmitoyl-CoA (n-C16:0CoA) [cytosol] + Diphosphate [cytosol]. Fatty-acid-CoA ligase (hexadecanoate transport via vectoral Co-A coupling), encoded by WP_085548806.1 or WP_085548864.1 or WP_085549815.1.
- H2O + Palmitoyl-CoA (n-C16:0CoA) → CoA + H+ + Hexadecanoate (n-C16:0) in the cytosol. Fatty-acid-CoA thioesterase (hexadecanoate) (EC 3.1.2.22), encoded by WP_085550442.1.
- Acyl carrier protein + ATP + Hexadecanoate (n-C16:0) → AMP + Palmitoyl-ACP (n-C16:0ACP) + Diphosphate in the cytosol. Acyl-[acyl-carrier-protein] synthetase  (n-C16:0) (EC 6.2.1.20), encoded by WP_085548806.1.
- ATP [cytosol] + CoA [cytosol] + H+ [periplasm] + Hexadecenoate (n-C16:1) [periplasm] → AMP [cytosol] + H+ [cytosol] + Hexadecenoyl-CoA (n-C16:1CoA) [cytosol] + Diphosphate [cytosol]. Fatty-acid-CoA ligase (hexadecenoate transport via vectoral Co-A coupling), encoded by WP_085548806.1 or WP_085548864.1 or WP_085549815.1.
- H2O + Hexadecenoyl-CoA (n-C16:1CoA) → CoA + H+ + Hexadecenoate (n-C16:1) in the cytosol. Fatty-acid-CoA thioesterase (hexadecenoate), encoded by WP_085550442.1.
- Acyl carrier protein + ATP + Hexadecenoate (n-C16:1) → AMP + Cis-hexadec-9-enoyl-[acyl-carrier protein] (n-C16:1) + Diphosphate in the cytosol. Acyl-[acyl-carrier-protein] synthetase  (n-C16:1), encoded by WP_085548806.1.
- ATP [cytosol] + CoA [cytosol] + H+ [periplasm] + Octadecanoate (n-C18:0) [periplasm] → AMP [cytosol] + H+ [cytosol] + Diphosphate [cytosol] + Stearoyl-CoA (n-C18:0CoA) [cytosol]. Fatty-acid-CoA ligase (octadecanoate transport via vectoral Co-A coupling), encoded by WP_085548806.1 or WP_085548864.1 or WP_085549815.1.
- H2O + Stearoyl-CoA (n-C18:0CoA) → CoA + H+ + Octadecanoate (n-C18:0) in the cytosol. Fatty-acid-CoA thioesterase (octadecanoate) (EC 3.1.2.2), no gene assigned.
- Acyl carrier protein + ATP + Octadecanoate (n-C18:0) → AMP + Octadecanoyl-ACP (n-C18:0ACP) + Diphosphate in the cytosol. Acyl-[acyl-carrier-protein] synthetase  (n-C18:0) (EC 6.2.1.20), encoded by WP_085548806.1.
- ATP [cytosol] + CoA [cytosol] + H+ [periplasm] + Hexanoate (n-C6:0) [periplasm] → AMP [cytosol] + H+ [cytosol] + Hexanoyl-CoA (n-C6:0CoA) [cytosol] + Diphosphate [cytosol]. Fatty-acid-CoA ligase (hexanoate transport via vectoral Co-A coupling), encoded by WP_085548806.1 or WP_085548864.1 or WP_085549815.1.
- H2O + Hexanoyl-CoA (n-C6:0CoA) → CoA + H+ + Hexanoate (n-C6:0) in the cytosol. Fatty-acid-CoA thioesterase (hexanoate), no gene assigned.
- Acetyl-CoA + D-Glucosamine 1-phosphate → N-Acetyl-D-glucosamine 1-phosphate + CoA + H+ in the cytosol. Glucosamine-1-phosphate N-acetyltransferase (EC 2.3.1.157), encoded by WP_085550041.1.
- N-Acetyl-D-glucosamine 1-phosphate + H+ + UTP → Diphosphate + UDP-N-acetyl-D-glucosamine in the cytosol. UDP-N-acetylglucosamine diphosphorylase (EC 2.7.7.23), encoded by WP_085550041.1.
- Phosphoenolpyruvate + UDP-N-acetyl-D-glucosamine → Phosphate + UDP-N-acetyl-3-O-(1-carboxyvinyl)-D-glucosamine in the cytosol. UDP-N-acetylglucosamine 1-carboxyvinyltransferase (EC 2.5.1.7), encoded by WP_085550472.1.
- H+ + NADPH + UDP-N-acetyl-3-O-(1-carboxyvinyl)-D-glucosamine → NADP+ + UDP-N-acetylmuramate in the cytosol. UDP-N-acetylenolpyruvoylglucosamine reductase (EC 1.3.1.98), encoded by WP_085548841.1.
- L-Alanine + ATP + UDP-N-acetylmuramate → ADP + H+ + Phosphate + UDP-N-acetylmuramoyl-L-alanine in the cytosol. UDP-N-acetylmuramoyl-L-alanine synthetase (EC 6.3.2.8), encoded by WP_085548817.1.
- ATP + D-Glutamate + UDP-N-acetylmuramoyl-L-alanine → ADP + H+ + Phosphate + UDP-N-acetylmuramoyl-L-alanyl-D-glutamate in the cytosol. UDP-N-acetylmuramoyl-L-alanyl-D-glutamate synthetase (EC 6.3.2.9), encoded by WP_085548557.1.
- Meso-2,6-Diaminoheptanedioate + ATP + UDP-N-acetylmuramoyl-L-alanyl-D-glutamate → ADP + H+ + Phosphate + UDP-N-acetylmuramoyl-L-alanyl-D-gamma-glutamyl-meso-2,6-diaminopimelate in the cytosol. UDP-N-acetylmuramoyl-L-alanyl-D-glutamyl-meso-2,6-diaminopimelate synthetase (EC 6.3.2.13), encoded by WP_085548554.1 or WP_085548917.1.
- CTP + D-Glucose 1-phosphate + H+ ⇌ Diphosphate + CDP-glucose in the cytosol. Alpha-D-glucose cytidylyltransferase (EC 2.7.7.33), no gene assigned.
- CDP-glucose → H2O + CDP-4-dehydro-6-deoxy-D-glucose in the cytosol. CDP glucose 4 6 dehydratase (EC 4.2.1.45), no gene assigned.
- H+ + NADH + CDP-4-dehydro-6-deoxy-D-glucose → H2O + NAD+ + CDP-4-dehydro-3-6-dideoxy-D-glucose in the cytosol. CDP 4 dehydro 6 deoxyglucose reductase, no gene assigned.
- H+ + NADH + CDP-4-dehydro-3-6-dideoxy-D-glucose → NAD+ + CDP-abequose in the cytosol. CDP abequose synthase, no gene assigned.
- CDP-abequose + Undecaprenyl diphosphate galactose-rhamnose-mannose → CDP + H+ + Undecaprenyl diphosphate galactose-rhamnose-mannose-abequose in the cytosol. Abequosyl transferase, no gene assigned.
- Acetyl-CoA + Undecaprenyl diphosphate galactose-rhamnose-mannose-abequose → CoA + Undecaprenyl diphosphate galactose-rhamnose-mannose-abequose-acetyl in the cytosol. O-antigen Acetyl-Transferase, no gene assigned.
- DTTP + D-Glucose 1-phosphate + H+ → DTDPglucose + Diphosphate in the cytosol. Glucose-1-phosphate thymidylyltransferase (EC 2.7.7.24), encoded by WP_042620626.1.
- DTDPglucose → DTDP-4-dehydro-6-deoxy-D-glucose + H2O in the cytosol. DTDPglucose 4,6-dehydratase (EC 4.2.1.46), encoded by WP_085548858.1 or WP_085548947.1.
- DTDP-4-dehydro-6-deoxy-D-glucose → DTDP-4-dehydro-6-deoxy-L-mannose in the cytosol. DTDP-4-dehydrorhamnose 3,5-epimerase (EC 5.1.3.13), no gene assigned.
- DTDP-4-dehydro-6-deoxy-L-mannose + H+ + NADPH → DTDP-L-rhamnose + NADP+ in the cytosol. DTDP-4-dehydrorhamnose reductase (EC 1.1.1.133), encoded by WP_085548859.1.
- DTDP-L-rhamnose + Undecaprenyl diphosphate galactose → DTDP + H+ + Undecaprenyl diphosphate galactose-rhamnose in the cytosol. Rhamnosyl transferase, no gene assigned.
- GDP-D-mannose + Undecaprenyl diphosphate galactose-rhamnose → GDP + H+ + Undecaprenyl diphosphate galactose-rhamnose-mannose in the cytosol. Mannosyl transferase, no gene assigned.
- D-Glucose 1-phosphate + H+ + UTP → Diphosphate + UDPglucose in the cytosol. UTP-glucose-1-phosphate uridylyltransferase (irreversible) (EC 2.7.7.9), encoded by WP_085550098.1.
- H2O + 2 NAD+ + UDPglucose → 3 H+ + 2 NADH + UDP-D-glucuronate in the cytosol. UDPglucose 6-dehydrogenase (EC 1.1.1.22), encoded by WP_085549236.1.
- D-Fructose 6-phosphate + L-Glutamine → D-Glucosamine 6-phosphate + L-Glutamate in the cytosol. Glutamine-fructose-6-phosphate transaminase (EC 2.6.1.16), encoded by WP_085549465.1.
- D-Glutamate ⇌ L-Glutamate in the cytosol. Glutamate racemase (EC 5.1.1.3), encoded by WP_085548251.1.
- H2O + 1D-myo-Inositol 1-phosphate → Myo-Inositol + Phosphate in the cytosol. Myo-inositol 1-phosphatase (EC 3.1.3.25), encoded by WP_085548608.1 or WP_085548777.1 or WP_085549615.1.
- H2O + Undecaprenyl diphosphate → H+ + Phosphate + Undecaprenyl phosphate in the cytosol. Undecaprenyl-diphosphatase, encoded by WP_085550030.1.
- 2 H+ + Undecaprenyl phosphate + UDPgalactose → UMP + Undecaprenyl diphosphate galactose in the cytosol. Undecaprenol-phosphate galactosephosphotransferase, no gene assigned.
- Acyl carrier protein + ATP + Dodecanoate (n-C12:0) → AMP + Dodecanoyl-ACP (n-C12:0ACP) + Diphosphate in the cytosol. Acyl-[acyl-carrier-protein] synthetase  (n-C12:0) (EC 6.2.1.), encoded by WP_085548806.1.
- Acyl carrier protein + ATP + Decanoate (n-C10:0) → AMP + Decanoyl-ACP (n-C10:0ACP) + Diphosphate in the cytosol. Acyl-[acyl-carrier-protein] synthetase  (n-C10:0) (EC 6.2.1.20), encoded by WP_085548806.1.
- Decanoyl-ACP (n-C10:0ACP) + H2O → Acyl carrier protein + Decanoate (n-C10:0) + H+ in the cytosol. Fatty-acyl-ACP hydrolase (EC 3.1.2.21), no gene assigned.
- GDP-D-mannose + H2O → GMP + 2 H+ + D-Mannose 1-phosphate in the cytosol. GDP-mannose phyrophosphatase (EC 3.6.1.21), no gene assigned.
- GDP + H+ + D-Mannose 1-phosphate → GDP-D-mannose + Phosphate in the cytosol. Mannose-1-phosphate guanylyltransferase (GDP) (EC 2.7.7.22), encoded by WP_085549570.1.

Genes: WP_085548806.1, WP_085549718.1, WP_085550442.1, WP_085548864.1, WP_085549815.1, WP_085550041.1, WP_042620626.1, WP_085550098.1, WP_085549465.1, WP_085548251.1, WP_085549570.1, WP_085548608.1, WP_085548777.1, WP_085549615.1, WP_085548556.1, WP_085548859.1, WP_085548858.1, WP_085548947.1, WP_085548554.1, WP_085548917.1, WP_085550472.1, WP_085548559.1, WP_085548557.1, WP_085548817.1, WP_085548841.1, WP_085550030.1, WP_085549236.1, WP_085548555.1